Pantothenate/CoA biosynthesis in Youhaiella tibetensis fig4

Genome GCF_008000755.1 (Alphaproteobacteria); 5 of 13 orthologous groups present.

- PanE, Ketopantoate reductase (COG1893; EC 1.1.1.169): FNA67_RS06065 (WP_147655403.1, 360 aa)
  (R)-pantoate + NADP(+) = 2-dehydropantoate + NADPH + H(+)
- GadA, Aspartate 1-decarboxylase (COG0076; EC 4.1.1.11): FNA67_RS07475 (WP_049704597.1, 476 aa)
  L-aspartate + H(+) = beta-alanine + CO2
- CoaA, Pantothenate kinase (COG1072; EC 2.7.1.33): FNA67_RS04020 (WP_170267201.1, 223 aa), FNA67_RS21130 (WP_049707035.1, 320 aa)
  (R)-pantothenate + ATP = (R)-4'-phosphopantothenate + ADP + H(+)
- CoaD, Phosphopantetheine adenylyltransferase (COG0669; EC 2.7.7.3): FNA67_RS10985 (WP_049705152.1, 163 aa)
  (R)-4'-phosphopantetheine + ATP + H(+) = 3'-dephospho-CoA + diphosphate
- CoaE, Dephospho-CoA kinase (COG0237; EC 2.7.1.24): FNA67_RS21070 (WP_049707023.1, 195 aa)
  3'-dephospho-CoA + ATP = ADP + CoA + H(+)
Not found in this genome: PanB (COG0413), PanD (COG0853), PanC (COG0414), aPPS (COG1701), PanK (COG5146), PoK (COG1829), CoaBC (COG0452), CAB4 (COG1019)
